7-cyano-7-deazaguanine biosynthesis in Chryseobacterium oranimense

Class: Purine metabolism. Proteins placed by automatic annotation (unreviewed entries).

Member: 6-carboxytetrahydropterin synthase (EC 4.1.2.50). Genes: SAMN05421866_1393 (A0A1M5MBE5)
  7,8-dihydroneopterin 3'-triphosphate + H2O = 6-carboxy-5,6,7,8-tetrahydropterin + triphosphate + acetaldehyde + 2 H(+) [RHEA:27966]
Member: 7-carboxy-7-deazaguanine synthase (EC 4.3.99.3). Genes: queE (SAMN05421866_3823, A0A1M5W081)
  6-carboxy-5,6,7,8-tetrahydropterin + H(+) = 7-carboxy-7-carbaguanine + NH4(+) [RHEA:27974]
